A KEGG organism pathway
Organism: Numida meleagris (helmeted guineafowl) (Eukaryotes > Animals > Birds > Galliformes)
The steps and any description are KEGG's general ones. This genome's genes are matched to them by orthology.

Genes:
SMARCA5 (110397358): SWI/SNF-related matrix-associated actin-dependent regulator of chromatin subfamily [K11654; EC 5.6.2.-]
BAZ1A (110401053): bromodomain adjacent to zinc finger domain protein 1A [K11655]
BAZ1B (110407595): tyrosine-protein kinase BAZ1B isoform X1 [K11658]
BAZ2B (110399254): bromodomain adjacent to zinc finger domain protein 2B isoform X1 [K26167]
CHRAC1 (110393817): chromatin accessibility complex protein 1 [K11656]
POLE3 (110406875): DNA polymerase epsilon subunit 3 [K02326; EC 2.7.7.7]
RSF1 (110391249): remodeling and spacing factor 1 isoform X1 [K11657]
SMARCA1 (110403137): probable global transcription activator SNF2L1 [K11727; EC 5.6.2.-]
BPTF (110407157): nucleosome-remodeling factor subunit BPTF isoform X1 [K11728]
RBBP4 (110387369): histone-binding protein RBBP4 isoform X1 [K10752]
RBBP7 (110404898): histone-binding protein RBBP7 [K11659]
110395562: cat eye syndrome critical region protein 2 isoform X1 [K25830]
110391640: chromodomain-helicase-DNA-binding protein 3-like [K11642; EC 5.6.2.-]
CHD4 (110398618): chromodomain-helicase-DNA-binding protein 4 isoform X1 [K11643; EC 5.6.2.-]
HDAC1 (110387346): histone deacetylase 1 [K06067; EC 3.5.1.98]
HDAC2 (110396169): histone deacetylase 2 [K06067; EC 3.5.1.98]
MBD3 (110388947): methyl-CpG-binding domain protein 3 [K11591]
MTA3 (110395297): metastasis-associated protein MTA3 isoform X1 [K11660]
MTA1 (110402611): metastasis-associated protein MTA1 [K11660]
GATAD2A (110388770): transcriptional repressor p66-alpha isoform X1 [K23194]
GATAD2B (110391660): transcriptional repressor p66-beta [K23194]
PHF6 (110403140): PHD finger protein 6 isoform X1 [K23310]
CDK2AP1 (110406308): cyclin-dependent kinase 2-associated protein 1 isoform X1 [K26454]
CDK2AP2 (110401403): cyclin-dependent kinase 2-associated protein 2 [K26455]
SMARCA2 (110390091): probable global transcription activator SNF2L2 isoform X1 [K11647; EC 5.6.2.-]
SMARCB1 (110406369): SWI/SNF-related matrix-associated actin-dependent regulator of chromatin subfamily [K11648]
SMARCC1 (110390693): SWI/SNF complex subunit SMARCC1 [K11649]
110391881: SWI/SNF complex subunit SMARCC2-like [K11649]
SMARCD2 (110388504): SWI/SNF-related matrix-associated actin-dependent regulator of chromatin subfamily [K11650]
member: 2 [K11650]
SMARCD1 (110389199): SWI/SNF-related matrix-associated actin-dependent regulator of chromatin subfamily [K11650]
SMARCD3 (110390682): SWI/SNF-related matrix-associated actin-dependent regulator of chromatin subfamily [K11650]
SMARCE1 (110388678): SWI/SNF-related matrix-associated actin-dependent regulator of chromatin subfamily E member 1 isoform X1 [K11651]
110403650: actin, cytoplasmic type 5 [K05692]
ACTB (110406159): actin, cytoplasmic 1 [K05692]
ACTG1 (110407139): actin, cytoplasmic 2 [K05692]
ACTL6A (110398512): actin-like protein 6A [K11340]
BCL7A (110406414): B-cell CLL/lymphoma 7 protein family member [K25605]
BCL7B (110407725): B-cell CLL/lymphoma 7 protein family member [K25605]
SS18 (110393717): protein SSXT isoform X1 [K15623]
SS18L1 (110408028): calcium-responsive transactivator isoform X1 [K15623]
ARID1A (110387253): AT-rich interactive domain-containing protein 1A [K11653]
ARID1B (110396368): AT-rich interactive domain-containing protein 1B [K11653]
110401880: AT-rich interactive domain-containing protein 1A-like [K11653]
DPF3 (110401025): zinc finger protein DPF3 isoform X1 [K22198]
DPF2 (110391585): zinc finger protein ubi-d4 [K13196]
ARID2 (110392698): AT-rich interactive domain-containing protein 2 isoform X1 [K11765]
PBRM1 (110404690): protein polybromo-1 isoform X1 [K11757]
BRD7 (110404378): bromodomain-containing protein 7 isoform X1 [K11723]
PHF10 (110397003): PHD finger protein 10 isoform X1 [K22197]
BRD9 (110392988): bromodomain-containing protein 9 isoform X1 [K22184]
BICRA (110391496): glioma tumor suppressor candidate region gene 1 protein [K25612]
BICRAL (110396905): GLTSCR1-like protein [K25613]
INO80 (110401317): DNA helicase INO80 [K11665; EC 5.6.2.-]
INO80B (110390956): INO80 complex subunit [K11666]
INO80C (110394902): INO80 complex subunit [K11667]

This pathway is ATP-dependent chromatin remodeling - Numida meleagris (helmeted guineafowl).
KEGG pathway nmel03082
Class: Genetic Information Processing > Chromosome
